Protein lipoylation via exogenous pathway in Zosterops lateralis melanops

Class: Protein modification. Proteins placed by automatic annotation (unreviewed entries).

Other members. Genes: ENSZLMG00000005692.1 (A0A8D2P493)
